# RNA degradation - Xanthomonas cucurbitae
KEGG pathway xcz03018
Organism: Xanthomonas cucurbitae (Prokaryotes > Bacteria > other Gammaproteobacteria > Xanthomonas)
Genes are placed on KEGG's reference pathway by orthology. The organism may not use every step.
Only part of this genome's gene assignments is listed here.
Class: Genetic Information Processing > Folding, sorting and degradation

Genes:
  ppk1 (EBN15_04105): polyphosphate kinase 1 [K00937; EC 2.7.4.1]
  pnp (EBN15_08725): polyribonucleotide nucleotidyltransferase [K00962; EC 2.7.7.8]
  EBN15_07365: phosphopyruvate hydratase [K01689; EC 4.2.1.11]
  rho (EBN15_18025): transcription termination factor Rho [K03628]
  recQ (EBN15_13705): DNA helicase RecQ [K03654; EC 5.6.2.4]
  rhlB (EBN15_18015): ATP-dependent RNA helicase RhlB [K03732; EC 5.6.2.7]
  dnaK (EBN15_06400): molecular chaperone DnaK [K04043]
  groL (EBN15_16595): chaperonin GroEL [K04077; EC 5.6.1.7]
  EBN15_12060: DEAD/DEAH box helicase [K05592; EC 5.6.2.7]
  EBN15_11290: Rne/Rng family ribonuclease [K08300; EC 3.1.26.12]
  EBN15_02065: DEAD/DEAH box helicase [K11927; EC 5.6.2.7]
  EBN15_02325: DEAD/DEAH box helicase [K11927; EC 5.6.2.7]
  rnr (EBN15_06630): ribonuclease R [K12573; EC 3.1.13.1]
  ppk2 (EBN15_03625): polyphosphate kinase 2 [K22468; EC 2.7.4.34]
